Organism: Angiostrongylus cantonensis. Proteins placed by automatic annotation (unreviewed entries).

Sub-pathway: sulfite from sulfate
Step 2 of 3: adenylyl-sulfate kinase (EC 2.7.1.25). Genes: A0A0K0CUA5
  adenosine 5'-phosphosulfate + ATP = 3'-phosphoadenylyl sulfate + ADP + H(+) [RHEA:24152]

Pathway: hydrogen sulfide biosynthesis (sulfur metabolism) in Angiostrongylus cantonensis.
